Glycogen biosynthesis in Talaromyces stipitatus ATCC 10500

Class: Glycan biosynthesis. Proteins placed by automatic annotation (unreviewed entries).

Member: glycogen(starch) synthase (EC 2.4.1.11). Genes: TSTA_115650 (B8MAT0)
  [(1->4)-alpha-D-glucosyl](n) + UDP-alpha-D-glucose = [(1->4)-alpha-D-glucosyl](n+1) + UDP + H(+) [RHEA:18549]
Other members. Genes: TSTA_069640 (B8LT38), TSTA_088790 (B8LZ90)
